Organism: Miscanthus sinensis
Source: MapMan bin assignment (PLAZA 5.0)

Hydrolase (5):
Misin01G427300 Misin07G271000 Misin07G547400 Misin08G333800 MisinT416500

Hydrolase (5):
Misin07G430400, Misin08G227700, Misin11G257600, Misin12G170000, Misin12G266100

Subgroup 3 (4):
Misin07G139400, Misin11G195300, Misin13G053200, Misin13G053700

MapMan bin: Protein homeostasis > ubiquitin-proteasome system > ubiquitin-fold protein deconjugation > RUB deconjugation > deneddylase activities
Identifier: 19.2.3.3.2
Parent bin: Protein homeostasis > ubiquitin-proteasome system > ubiquitin-fold protein deconjugation > RUB deconjugation
Child terms with annotated genes: Protein homeostasis > ubiquitin-proteasome system > ubiquitin-fold protein deconjugation > RUB deconjugation > deneddylase activities > hydrolase (UCH1/2) (5); Protein homeostasis > ubiquitin-proteasome system > ubiquitin-fold protein deconjugation > RUB deconjugation > deneddylase activities > hydrolase (UCH3) (5); Protein homeostasis > ubiquitin-proteasome system > ubiquitin-fold protein deconjugation > RUB deconjugation > deneddylase activities > deneddylase (DEN1) (4)
